Organism: Pontibacter actiniarum. Proteins placed by automatic annotation (unreviewed entries).

Sub-pathway: L-lysine from L-alpha-aminoadipate (fungal route)
Step 3 of 3: saccharopine dehydrogenase (NAD(+), L-lysine-forming) (EC 1.5.1.7). Genes: CA264_18415 (A0A1X9YWN8)
  L-saccharopine + NAD(+) + H2O = L-lysine + 2-oxoglutarate + NADH + H(+) [RHEA:12440]

Pathway: L-lysine biosynthesis via AAA pathway (amino-acid biosynthesis) in Pontibacter actiniarum.
